Organism: Marinobacter gudaonensis. Proteins placed by automatic annotation (unreviewed entries).

Sub-pathway: (S)-dihydroorotate from bicarbonate
Step 1 of 3: carbamoyl-phosphate synthase (glutamine-hydrolyzing) (EC 6.3.5.5); glutaminase (EC 3.5.1.2). Genes: carA (SAMN04488073_1556, A0A1I6GUB4)
  hydrogencarbonate + L-glutamine + 2 ATP + H2O = carbamoyl phosphate + L-glutamate + 2 ADP + phosphate + 2 H(+) [RHEA:18633]
  L-glutamine + H2O = L-glutamate + NH4(+) [RHEA:15889]
Step 1 of 3: carbamoyl-phosphate synthase (glutamine-hydrolyzing) (EC 6.3.5.5); carbamoyl-phosphate synthase (ammonia) (EC 6.3.4.16). Genes: carB (SAMN04488073_1555, A0A1I6GUJ0)
  hydrogencarbonate + L-glutamine + 2 ATP + H2O = carbamoyl phosphate + L-glutamate + 2 ADP + phosphate + 2 H(+) [RHEA:18633]
  hydrogencarbonate + NH4(+) + 2 ATP = carbamoyl phosphate + 2 ADP + phosphate + 2 H(+) [RHEA:18029]
Step 2 of 3: aspartate carbamoyltransferase (EC 2.1.3.2). Genes: pyrB (SAMN04488073_1928, A0A1I6H0J2)
  carbamoyl phosphate + L-aspartate = N-carbamoyl-L-aspartate + phosphate + H(+) [RHEA:20013]
Step 3 of 3: dihydroorotase (EC 3.5.2.3). Genes: pyrC (SAMN04488073_3171, A0A1I6HWA2)
  (S)-dihydroorotate + H2O = N-carbamoyl-L-aspartate + H(+) [RHEA:24296]

Sub-pathway: orotate from (S)-dihydroorotate (quinone route)
Step 1 of 1: dihydroorotate dehydrogenase (quinone) (EC 1.3.5.2). Genes: pyrD (SAMN04488073_0043, A0A1I6G618)
  (S)-dihydroorotate + a quinone = orotate + a quinol [RHEA:30187]

Sub-pathway: UMP from orotate
Step 1 of 2: orotate phosphoribosyltransferase (EC 2.4.2.10). Genes: pyrE (SAMN04488073_2550, A0A1I6H9I0)
  orotidine 5'-phosphate + diphosphate = orotate + 5-phospho-alpha-D-ribose 1-diphosphate [RHEA:10380]
Step 2 of 2: orotidine-5'-phosphate decarboxylase (EC 4.1.1.23). Genes: pyrF (SAMN04488073_0036, A0A1I6G5S7)
  orotidine 5'-phosphate + H(+) = UMP + CO2 [RHEA:11596]

Not placed at a step:
Other members. Genes: SAMN04488073_1819 (A0A1I6GZA3)

Pathway: UMP biosynthesis via de novo pathway (pyrimidine metabolism) in Marinobacter gudaonensis.
